Fatty acid biosynthesis in Candidatus Ishikawaella capsulata Mpkobe

Class: Lipid metabolism. Proteins placed by automatic annotation (unreviewed entries).

Member: enoyl-[acyl-carrier-protein] reductase (NADH) (EC 1.3.1.9). Genes: fabI (ICMP_083, C5WC93)
  a 2,3-saturated acyl-[ACP] + NAD(+) = a (2E)-enoyl-[ACP] + NADH + H(+) [RHEA:10240]
Member: 3-oxoacyl-[acyl-carrier-protein] reductase (EC 1.1.1.100). Genes: fabG (ICMP_370, C5WD17)
  a (3R)-hydroxyacyl-[ACP] + NADP(+) = a 3-oxoacyl-[ACP] + NADPH + H(+) [RHEA:17397]
Member: beta-ketoacyl-[acyl-carrier-protein] synthase I (EC 2.3.1.41). Genes: fabB (ICMP_099, C5WCA9)
  a fatty acyl-[ACP] + malonyl-[ACP] + H(+) = a 3-oxoacyl-[ACP] + holo-[ACP] + CO2 [RHEA:22836]
  (3Z)-decenoyl-[ACP] + malonyl-[ACP] + H(+) = 3-oxo-(5Z)-dodecenoyl-[ACP] + holo-[ACP] + CO2 [RHEA:54940]
Member: [acyl-carrier-protein] S-malonyltransferase (EC 2.3.1.39). Genes: fabD (ICMP_371, C5WD18)
  holo-[ACP] + malonyl-CoA = malonyl-[ACP] + CoA [RHEA:41792]
Other members. Genes: accB (ICMP_190, C5WCJ4), acpP (ICMP_369, C5WD16)
